CTP biosynthesis via de novo pathway in Pollutimonas nitritireducens

Class: Pyrimidine metabolism. Proteins placed by automatic annotation (unreviewed entries).

Sub-pathway: UDP from UMP (UMPK route)
Step 1 of 1: UMP kinase (EC 2.7.4.22). Genes: pyrH (CR155_08610, A0A2N4UGM0)
  UMP + ATP = UDP + ADP [RHEA:24400]

Sub-pathway: CTP from UDP
Step 2 of 2: CTP synthase (glutamine hydrolyzing) (EC 6.3.4.2). Genes: pyrG (CR155_10145, A0A2N4UFK6)
  UTP + L-glutamine + ATP + H2O = CTP + L-glutamate + ADP + phosphate + 2 H(+) [RHEA:26426]
  L-glutamine + H2O = L-glutamate + NH4(+) [RHEA:15889]
  UTP + NH4(+) + ATP = CTP + ADP + phosphate + 2 H(+) [RHEA:16597]
